MapMan bin: RNA processing > organelle machinery > pre-mRNA splicing > plastidial RNA splicing > group-II intron splicing > CRS2-CAF splicing factor complexes > component CAF
Species: Asparagus officinalis
Database: MapMan bin assignment (PLAZA 5.0)
Identifier: 16.11.4.1.1.9.2
Parent bin: RNA processing > organelle machinery > pre-mRNA splicing > plastidial RNA splicing > group-II intron splicing > CRS2-CAF splicing factor complexes

Genes assigned to this bin (2):
- evm.TU.AsparagusV1_08.3215.V1.1
- evm.TU.AsparagusV1_05.1951.V1.1
